One subsystem of AGORA2 Faecalibacterium prausnitzii ERR2221188, a genome-scale metabolic model of Faecalibacterium prausnitzii ERR2221188, version 2.01: 4 reactions and 3 genes.

1. Dimethylallyltranstransferase, EC 2.5.1.1
   Dimethylallyl diphosphate + Isopentenyl diphosphate → Geranyl diphosphate + Diphosphate  (cytosol)
   Genes: ERR2221188.contigs.RAST.CDS.2465 and unknown genes

2. Geranyltranstransferase, EC 2.5.1.10
   Geranyl diphosphate + Isopentenyl diphosphate → Farnesyl diphosphate + Diphosphate  (cytosol)
   Genes: unknown genes and ERR2221188.contigs.RAST.CDS.2465

3. Farnesyltranstransferase, EC 2.5.1.29
   Farnesyl diphosphate + Isopentenyl diphosphate → 2-trans,6-trans,10-trans-geranylgeranyl diphosphate(3-) + Diphosphate  (cytosol)
   Genes: ERR2221188.contigs.RAST.CDS.2479

4. Farnesyltranstransferase (Trans, Trans, Cis-Geranylgeranyl Diphosphate-Generating), EC 2.5.1.-
   Farnesyl diphosphate + Isopentenyl diphosphate → Diphosphate + trans,trans,cis-Geranylgeranyl diphosphate  (cytosol)
   Genes: ERR2221188.contigs.RAST.CDS.1385

Subsystem: Cholesterol metabolism